A KEGG organism pathway
Organism: Glutamicibacter sp. ZJUTW (Prokaryotes > Bacteria > Actinomycetota > Glutamicibacter)
Derived from the reference map by orthology, which does not show that the pathway is active here.

[Reactions]
* 1-Hydroxymethylnaphthalene => 1-Naphthaldehyde. 1-Hydroxymethylnaphthalene + NAD+ <=> 1-Naphthaldehyde + NADH + H+ (R06917, EC 1.1.1.1). Catalysed by alcohol dehydrogenase, propanol-preferring: adhP (F0M17_00680).
* (2-Naphthyl)methanol => 2-Naphthaldehyde. (2-Naphthyl)methanol + NAD+ <=> 2-Naphthaldehyde + NADH + H+ (R06927, EC 1.1.1.1). Catalysed by alcohol dehydrogenase, propanol-preferring: adhP.

[Compounds on the reference map, across all species]
Catechol; Succinyl-CoA; 2,5-Dihydroxybenzoate; Salicylate; Naphthalene; (2-Naphthyl)methanol; 2,3-Dihydroxytoluene; Naphthalene-1,2-diol; 1-Hydroxy-2-naphthoate; cis-1,2-Dihydronaphthalene-1,2-diol; Salicylaldehyde; trans-o-Hydroxybenzylidenepyruvate; 2-Hydroxychromene-2-carboxylate; 4-Methylcatechol; 1-Methylnaphthalene; cis-1,2-Dihydroxy-1,2-dihydro-8-methylnaphthalene; 1,2-Dihydroxy-8-methylnaphthalene; 2-Hydroxy-8-methylchromene-2-carboxylate; 2-Hydroxy-3-methylbenzalpyruvate; 3-Methylsalicylaldehyde; 3-Methylsalicylate; 1-Hydroxymethylnaphthalene; 1-Naphthaldehyde; 1-Naphthoic acid; cis-1,2-Dihydroxy-1,2-dihydro-8-carboxynaphthalene; 1,2-Dihydroxy-8-carboxynaphthalene; 2-Carboxy-2-hydroxy-8-carboxychromene; 2-Hydroxy-3-carboxybenzalpyruvate; 3-Formylsalicylic acid; 2-Hydroxyisophthalic acid; 2-Methylnaphthalene; 2-Naphthaldehyde; 4-Formylsalicylic acid; 2-Naphthoic acid; cis-1,2-Dihydroxy-1,2-dihydro-7-methylnaphthalene; 4-Methylsalicylate; cis-1,2-Dihydroxy-1,2-dihydro-7-hydroxymethylnaphthalene; 1,2-Dihydroxy-7-hydroxymethylnaphthalene; 2-Hydroxy-7-hydroxymethylchromene-2-carboxylate; 2-Hydroxy-4-hydroxymethylbenzalpyruvate; 4-Hydroxymethylsalicylaldehyde; 4-Hydroxymethylsalicylate; 4-Hydroxymethylcatechol; 5,6,7,8-Tetrahydro-2-naphthoic acid; cis-2-Carboxycyclohexyl-acetic acid; Decahydro-2-naphthoic acid; Tetralin; 2-Naphtylmethylsuccinic acid; Naphthyl-2-methyl-succinyl-CoA; Naphthyl-2-methylene-succinyl-CoA; Naphthyl-2-hydroxymethyl-succinyl CoA; Naphthyl-2-oxomethyl-succinyl-CoA; 2-Naphthoyl-CoA; 1,6-Naphthalenedisulfonic acid; 2,6-Naphthalenedisulfonic acid; 1,2-Dihydroxynaphthalene-6-sulfonate; (Z)-4-(2-Hydroxy-5-sulfonatophenyl)-2-oxo-3-butenoate; 5-Sulfosalicylate; 1-Naphthalenesulfonic acid; 2-Naphthalenesulfonic acid

The pathway described above: Naphthalene degradation - Glutamicibacter sp. ZJUTW
KEGG pathway glu00626
Class: Metabolism > Xenobiotics biodegradation and metabolism

[Related pathways]
* Tyrosine metabolism; Benzoate degradation; Xylene degradation
